UDP-N-acetyl-alpha-D-glucosamine biosynthesis in Thermanaerovibrio velox DSM 12556

Class: Nucleotide-sugar biosynthesis. Proteins placed by automatic annotation (unreviewed entries).

Sub-pathway: UDP-N-acetyl-alpha-D-glucosamine from N-acetyl-alpha-D-glucosamine 1-phosphate
Step 1 of 1: UDP-N-acetylglucosamine diphosphorylase (EC 2.7.7.23); glucosamine-1-phosphate N-acetyltransferase (EC 2.3.1.157). Genes: glmU (TheveDRAFT_0718, H0URB8)
  N-acetyl-alpha-D-glucosamine 1-phosphate + UTP + H(+) = UDP-N-acetyl-alpha-D-glucosamine + diphosphate [RHEA:13509]
  alpha-D-glucosamine 1-phosphate + acetyl-CoA = N-acetyl-alpha-D-glucosamine 1-phosphate + CoA + H(+) [RHEA:13725]
